Gut microbiome atlas model msp_0895: Glycine, serine and threonine metabolism
Organism: Acetobacter sp. CAG:977 (metagenomic species pangenome msp_0895)
11 reactions.
The model file names no subsystems; reactions are grouped by the subsystem or pathway that their identifiers have in BiGG, VMH, KEGG or MetaCyc, so a group may be only a fragment of its pathway.

reaction | equation | compartment | EC | gene rule | PMID
rxn00337: ATP:L-aspartate 4-phosphotransferase | ATP + L-Aspartate + H+ <=> ADP + 4-Phospho-L-aspartate | cytosol | 2.7.2.4 | - | -
rxn01643: L-Aspartate-4-semialdehyde:NADP+ oxidoreductase (phosphorylating) | NADP + Phosphate + L-Aspartate4-semialdehyde <=> NADPH + 4-Phospho-L-aspartate | cytosol | 1.2.1.11 | - | -
rxn00692: 5,10-Methylenetetrahydrofolate:glycine hydroxymethyltransferase | H2O + Glycine + 5-10-Methylenetetrahydrofolate <=> L-Serine + Tetrahydrofolate | cytosol | 2.1.2.1 | - | -
rxn00165: L-serine ammonia-lyase | L-Serine => NH3 + Pyruvate | cytosol | 4.2.1.13, 4.3.1.15, 4.3.1.17, 4.3.1.19 | - | -
rxn01964: L-Serine hydro-lyase (adding indoleglycerol-phosphate) | L-Serine + Indoleglycerol phosphate => H2O + L-Tryptophan + Glyceraldehyde3-phosphate | cytosol | 4.2.1.20 | - | -
rxn06044: CDPdiacylglycerol:L-serine 3-O-phosphatidyltransferase | L-Serine + CDP-diacylglycerol => CMP + H+ + ps_BS | cytosol | 2.7.8.8 | - | -
rxn01300: ATP:L-homoserine O-phosphotransferase | ATP + L-Homoserine => ADP + O-Phospho-L-homoserine | cytosol | 2.7.1.39 | - | -
rxn01069: O-Phospho-L-homoserine phospho-lyase (adding water) | H2O + O-Phospho-L-homoserine => Phosphate + H+ + L-Threonine | cytosol | 4.2.3.1, 4.2.99.2 | - | -
rxn02914: 3-Phosphoserine:2-oxoglutarate aminotransferase | 2-Oxoglutarate + phosphoserine <=> L-Glutamate + 3-Phosphonooxypyruvate | cytosol | 2.6.1.52 | - | -
rxn01101: 3-Phospho-D-glycerate:NAD+ 2-oxidoreductase | NADH + H+ + 3-Phosphonooxypyruvate => NAD + 3-Phosphoglycerate | cytosol | 1.1.1.95 | - | -
rxn07465: L-2,4-diaminobutanoate carboxy-lyase | H+ + L-2,4-Diaminobutyrate => CO2 + 1,3-Propanediamine | cytosol | 4.1.1.86 | - | -